A KEGG organism pathway
Organism: Sphingomonas suaedae (Prokaryotes > Bacteria > Alphaproteobacteria > Sphingomonas)
Projected from a reference pathway through KEGG orthologs, so not all of it need apply to this organism.

Reaction sequence 1 (genes listed for only part of it):
1. 3-Phospho-D-glycerate => 3-Phosphonooxypyruvate. 3-Phospho-D-glycerate + NAD+ <=> 3-Phosphonooxypyruvate + NADH + H+ (R01513, EC 1.1.1.95). Catalysed by D-3-phosphoglycerate dehydrogenase / 2-oxoglutarate reductase: FPZ54_14235, FPZ54_15920.
2. 3-Phosphonooxypyruvate => O-Phospho-L-serine. O-Phospho-L-serine + 2-Oxoglutarate <=> 3-Phosphonooxypyruvate + L-Glutamate (R04173, EC 2.6.1.52). Catalysed by phosphoserine aminotransferase: FPZ54_14230.
3. O-Phospho-L-serine => L-Serine. Reaction R00582. No gene is listed for this step.

Further reactions:
Glycine => L-Serine. 5,10-Methylenetetrahydrofolate + Glycine + H2O <=> Tetrahydrofolate + L-Serine (R00945, EC 2.1.2.1). Catalysed by glycine hydroxymethyltransferase: FPZ54_15340.
D-Glycerate => 2-Phospho-D-glycerate. D-Glycerate + ATP <=> 2-Phospho-D-glycerate + ADP (R08572, EC 2.7.1.165). Catalysed by glycerate 2-kinase: FPZ54_15925.
2-Phospho-D-glycerate <=> Phosphoenolpyruvate. 2-Phospho-D-glycerate <=> Phosphoenolpyruvate + H2O (R00658, EC 4.2.1.11). Catalysed by enolase 1/2/3: FPZ54_02325.
Phosphoenolpyruvate => Oxaloacetate. Orthophosphate + Oxaloacetate <=> H2O + Phosphoenolpyruvate + CO2 (R00345, EC 4.1.1.31). Catalysed by phosphoenolpyruvate carboxylase: FPZ54_18200.
Acetate <=> Acetyl-CoA. ATP + Acetate + CoA <=> AMP + Diphosphate + Acetyl-CoA (R00235, EC 6.2.1.1). Catalysed by acetyl-CoA synthetase: acs (FPZ54_05710).
Glycerone phosphate <=> D-Fructose 1,6-bisphosphate. D-Fructose 1,6-bisphosphate <=> Glycerone phosphate + D-Glyceraldehyde 3-phosphate (R01068, EC 4.1.2.13). Catalysed by fructose-bisphosphate aldolase, class I: FPZ54_19415.
D-Fructose 1,6-bisphosphate => D-Fructose 6-phosphate. D-Fructose 1,6-bisphosphate + H2O <=> D-Fructose 6-phosphate + Orthophosphate (R00762, EC 3.1.3.11). Catalysed by fructose-1,6-bisphosphatase II / sedoheptulose-1,7-bisphosphatase: glpX (FPZ54_18195).
L-Serine => 5,10-Methylenetetrahydromethanopterin. L-Serine + 5,6,7,8-Tetrahydromethanopterin <=> 5,10-Methylenetetrahydromethanopterin + Glycine + H2O (R09099, EC 2.1.2.1). Catalysed by glycine hydroxymethyltransferase: FPZ54_15340.
2-Phospho-D-glycerate <=> 3-Phospho-D-glycerate (R01518, EC 5.4.2.11). Catalysed by 2,3-bisphosphoglycerate-dependent phosphoglycerate mutase: gpmA (FPZ54_10320).
S-(Hydroxymethyl)glutathione => S-Formylglutathione. S-(Hydroxymethyl)glutathione + NAD+ <=> S-Formylglutathione + NADH + H+ (R06983, EC 1.1.1.284). Catalysed by S-(hydroxymethyl)glutathione dehydrogenase / alcohol dehydrogenase: FPZ54_12120, FPZ54_19050.
S-Formylglutathione => Formate. S-Formylglutathione + H2O <=> Formate + Glutathione (R00527, EC 3.1.2.12). Catalysed by S-formylglutathione hydrolase: fghA (FPZ54_12105).

The pathway described above: Methane metabolism - Sphingomonas suaedae
KEGG pathway ssua00680
Class: Metabolism > Energy metabolism

Methane is metabolized principally by methanotrophs and methanogens in the global carbon cycle. Methanotrophs consume methane as the only source of carbon, while methanogens produce methane as a metabolic byproduct. Methylotrophs, which are microorganisms that can obtain energy for growth by oxidizing one-carbon compounds, such as methanol and methane, are situated between methanotrophs and methanogens. Methanogens can obtain energy for growth by converting a limited number of substrates to methane under anaerobic conditions. Three types of methanogenic pathways are known: CO2 to methane, methanol to methane, and acetate to methane. Methanogens use 2-mercaptoethanesulfonate (CoM; coenzyme M) as the terminal methyl carrier in methanogenesis and have four enzymes for CoM biosynthesis. Coenzyme B-Coenzyme M heterodisulfide reductase (Hdr), requiring for the final reaction steps of methanogenic pathway, is divided into two types: cytoplasmic HdrABC in most methanogens and membrane-bound HdrED in Methanosarcina species. In methanotrophs and methyltrophs methane is oxidized to form formaldehyde, which is at the diverging point for further oxidation to CO2 for energy source and assimilation for biosynthesis. There are three pathways that convert formaldehyde to C2 or C3 compounds: serine pathway, ribulose monophosphate pathway, and xylulose monophosphate pathway. The first two pathways are found in prokaryotes and the third is found in yeast. As a special case of methylotrophs, various amines can be used as carbon sources in trimethylamine metabolism.
